Tetrahydrofolylpolyglutamate biosynthesis in Ooceraea biroi

Class: Cofactor biosynthesis. Proteins placed by automatic annotation (unreviewed entries).

Member: tetrahydrofolate synthase (EC 6.3.2.17). Genes: X777_01399 (A0A026WPW1)
  (6S)-5,6,7,8-tetrahydrofolyl-(gamma-L-Glu)(n) + L-glutamate + ATP = (6S)-5,6,7,8-tetrahydrofolyl-(gamma-L-Glu)(n+1) + ADP + phosphate + H(+) [RHEA:10580]
